A KEGG organism pathway
Organism: Daphnia magna (water flea) (Eukaryotes > Animals > other Arthropods > Crustaceans)
Projected from a reference pathway through KEGG orthologs, so not all of it need apply to this organism.

Reactions:
1-Phosphatidyl-D-myo-inositol => (GlcNAc)1 (Ino-P)1. UDP-N-acetyl-D-glucosamine + 1-Phosphatidyl-D-myo-inositol <=> UDP + G00143 (R05916, EC 2.4.1.198). Catalysed by phosphatidylinositol N-acetylglucosaminyltransferase subunit A: PIG-A (116919127); phosphatidylinositol N-acetylglucosaminyltransferase subunit C: PIG-C (116916755).

Name of this pathway: Glycosylphosphatidylinositol (GPI)-anchor biosynthesis - Daphnia magna (water flea)
KEGG pathway dmk00563
Class: Metabolism > Glycan biosynthesis and metabolism

Cell surface proteins can be attached to the cell membrane via the glycolipid structure called glycosylphosphatidylinositol (GPI) anchor. Hundreds of GPI-anchored proteins have been identified in many eukaryotes ranging from protozoa and fungi to mammals. All protein-linked GPI anchors share a common core structure, characterized by the substructure Man (a1-4) GlcN (a1-6) myo-inositol-1P-lipid. Biosynthesis of GPI anchors proceeds in three stages: (i) preassembly of a GPI precursor in the ER membrane, (ii) attachment of the GPI to the C-terminus of a newly synthesized protein in the lumen of the ER, and (iii) lipid remodeling and/or carbohydrate side-chain modifications in the ER and the Golgi. Defects of GPI anchor biosynthesis gene result in a genetic disorder, paroxysmal nocturnal hemoglobinuria.

Modules complete in this genome:
GPI-anchor remodeling (M00983)
